UMP biosynthesis via salvage pathway in Micromonospora siamensis

Class: Pyrimidine metabolism. Proteins placed by automatic annotation (unreviewed entries).

Sub-pathway: UMP from uracil
Step 1 of 1: uracil phosphoribosyltransferase (EC 2.4.2.9). Genes: GA0074704_1430 (A0A1C5HC24)
  UMP + diphosphate = 5-phospho-alpha-D-ribose 1-diphosphate + uracil [RHEA:13017]
